EMBL GEMs Paenibacillus harenae DSM 16969: Glycine and Serine Metabolism
Organism: Paenibacillus harenae DSM 16969
8 reactions and 8 genes.
The model file names no subsystems; reactions are grouped by the subsystem or pathway that their identifiers have in BiGG, VMH, KEGG or MetaCyc, so a group may be only a fragment of its pathway.

reaction | equation | compartment | EC | gene rule | PMID
D-serine dehydrogenase | NADP+ + D-Serine <=> 2-Aminomalonate semialdehyde + H+ + NADPH | cytosol | - | WP_028612864.1 | -
L-serine dehydrogenase | NADP+ + L-Serine <=> 2-Aminomalonate semialdehyde + H+ + NADPH | cytosol | 1.1.1.276 | WP_028610875.1 or WP_028612864.1 | -
Glycerate kinase | ATP + (R)-Glycerate => D-Glycerate 2-phosphate + ADP + H+ | cytosol | 2.7.1.31 | WP_028611092.1 | -
Phosphoglycerate dehydrogenase | 3-Phospho-D-glycerate + NAD+ => 3-Phosphohydroxypyruvate + H+ + NADH | cytosol | 1.1.1.95 | WP_028610496.1 | -
Phosphoserine transaminase | 3-Phosphohydroxypyruvate + L-Glutamate => 2-Oxoglutarate + O-Phospho-L-serine | cytosol | 2.6.1.52 | WP_029192137.1 | -
Phosphoserine phosphatase (L-serine) | H2O + O-Phospho-L-serine => Phosphate + L-Serine | cytosol | 3.1.3.3 | - | -
Glycine hydroxymethyltransferase, reversible | L-Serine + 5,6,7,8-Tetrahydrofolate <=> Glycine + H2O + 5,10-Methylenetetrahydrofolate | cytosol | 2.1.2.1 | WP_028608313.1 | -
L-serine deaminase | L-Serine => Ammonium + Pyruvate | cytosol | 4.3.1.19 | WP_028610723.1 and WP_028610724.1 | -

Genes: WP_028612864.1, WP_028608313.1, WP_028611092.1, WP_028610875.1, WP_028610496.1, WP_029192137.1, WP_028610723.1, WP_028610724.1